Lipid IV(A) biosynthesis in Oxalicibacterium solurbis

Class: Glycolipid biosynthesis. Proteins placed by automatic annotation (unreviewed entries).

Sub-pathway: lipid IV(A) from (3R)-3-hydroxytetradecanoyl-[acyl-carrier-protein] and UDP-N-acetyl-alpha-D-glucosamine
Step 1 of 6: acyl-[acyl-carrier-protein]--UDP-N-acetylglucosamine O-acyltransferase (EC 2.3.1.129). Genes: lpxA (GCM10011430_17720, A0A8J3F697)
  a (3R)-hydroxyacyl-[ACP] + UDP-N-acetyl-alpha-D-glucosamine = a UDP-3-O-[(3R)-3-hydroxyacyl]-N-acetyl-alpha-D-glucosamine + holo-[ACP] [RHEA:67812]
Step 2 of 6: UDP-3-O-acyl-N-acetylglucosamine deacetylase (EC 3.5.1.108). Genes: lpxC (GCM10011430_08440, A0A8J3B2H8)
  a UDP-3-O-[(3R)-3-hydroxyacyl]-N-acetyl-alpha-D-glucosamine + H2O = a UDP-3-O-[(3R)-3-hydroxyacyl]-alpha-D-glucosamine + acetate [RHEA:67816]
Step 4 of 6: UDP-2,3-diacylglucosamine diphosphatase (EC 3.6.1.54). Genes: lpxH (GCM10011430_17110, A0A8J3B0T5)
  UDP-2-N,3-O-bis[(3R)-3-hydroxytetradecanoyl]-alpha-D-glucosamine + H2O = 2-N,3-O-bis[(3R)-3-hydroxytetradecanoyl]-alpha-D-glucosaminyl 1-phosphate + UMP + 2 H(+) [RHEA:25213]
Step 6 of 6: tetraacyldisaccharide 4'-kinase (EC 2.7.1.130). Genes: lpxK (GCM10011430_06230, A0A8J3F4W3)
  a lipid A disaccharide + ATP = a lipid IVA + ADP + H(+) [RHEA:67840]
